Riboflavin metabolism in [Eubacteriaceae] bacterium CHKCI004 & [Eubacterium] sp. An3 (metagenomic species pangenome msp_0575)
Subsystem of Gut microbiome atlas model msp_0575, a genome-scale metabolic model of [Eubacteriaceae] bacterium CHKCI004 & [Eubacterium] sp. An3 (metagenomic species pangenome msp_0575). It holds 10 reactions.
The model file names no subsystems; reactions are grouped by the subsystem or pathway that their identifiers have in BiGG, VMH, KEGG or MetaCyc, so a group may be only a fragment of its pathway.

- 3 H2O + GTP => PPi + Formate + H+ + 2,5-Diamino-6-(5'-phosphoribosylamino)-4-pyrimidineone in the cytosol. GTP 7,8-8,9-dihydrolase (pyrophosphate-forming) (EC 3.5.4.25), no gene assigned.
- H2O + H+ + 2,5-Diamino-6-(5'-phosphoribosylamino)-4-pyrimidineone => NH3 + 5-Amino-6--5-phosphoribosylaminouracil in the cytosol. 2,5-Diamino-6-hydroxy-4-(5-phosphoribosylamino)-pyrimidine (EC 3.5.4.26), no gene assigned.
- NADPH + H+ + 5-Amino-6--5-phosphoribosylaminouracil => NADP + 5-Amino-6--5-phosphoribitylaminouracil in the cytosol. 5-amino-6-(5-phosphoribitylamino)uracil:NADP+ 1'-oxidoreductase (EC 1.1.1.193), no gene assigned.
- H2O + 5-Amino-6--5-phosphoribitylaminouracil => Phosphate + H+ + 4--1-D-Ribitylamino-5-aminouracil in the cytosol. pyrimidine phosphatase (EC 3.1.3.-), no gene assigned.
- 4--1-D-Ribitylamino-5-aminouracil + 3-4-dihydroxy-2-butanone4-phosphate <=> 2 H2O + Phosphate + H+ + 6-7-Dimethyl-8--1-D-ribityllumazine in the cytosol. 6,7-Dimethyl-8-(1-D-ribityl)lumazine:6,7-dimethyl-8-(1-D-ribityl) (EC 2.5.1.9), no gene assigned.
- 2 6-7-Dimethyl-8--1-D-ribityllumazine => Riboflavin + 4--1-D-Ribitylamino-5-aminouracil in the cytosol. 6,7-Dimethyl-8-(1-D-ribityl)lumazine:6,7-dimethyl-8-(1-D-ribityl) (EC 2.5.1.9), no gene assigned.
- ATP + Riboflavin => ADP + FMN in the cytosol. ATP:riboflavin 5'-phosphotransferase (EC 2.7.1.26), no gene assigned.
- ATP + FMN => PPi + FAD in the cytosol. ATP:FMN adenylyltransferase (EC 2.7.7.2), no gene assigned.
- H2O + FMN => Phosphate + H+ + Riboflavin in the cytosol. Riboflavin-5-phosphate phosphohydrolase (acid optimum) (EC 3.1.3.2), no gene assigned.
- D-Ribulose5-phosphate => Formate + H+ + 3-4-dihydroxy-2-butanone4-phosphate in the cytosol. 3,4-Dihydroxy-2-butanone 4-phosphate synthase (EC 4.1.99.12), no gene assigned.